Organism: Hordeum vulgare
Source: MapMan bin assignment (PLAZA 5.0)

Protein factor (2):
Horvu_MOREX_1H01G269900, Horvu_MOREX_1H01G499100

Protein factor (1):
Horvu_MOREX_7H01G532400

Protein factor (1):
Horvu_MOREX_7H01G670300

Protein factor (2):
Horvu_MOREX_5H01G330300, Horvu_MOREX_7H01G142900

Protein factor (1):
Horvu_MOREX_1H01G281200

MapMan bin: RNA processing > pre-mRNA splicing > U2-type-intron-specific major spliceosome > U5 small nuclear ribonucleoprotein particle (snRNP)
Identifier: 16.2.1.4
Parent bin: RNA processing > pre-mRNA splicing > U2-type-intron-specific major spliceosome
Child terms with annotated genes: RNA processing > pre-mRNA splicing > U2-type-intron-specific major spliceosome > U5 small nuclear ribonucleoprotein particle (snRNP) > protein factor (U5-15kDa/YLS8) (2); RNA processing > pre-mRNA splicing > U2-type-intron-specific major spliceosome > U5 small nuclear ribonucleoprotein particle (snRNP) > protein factor (SNU114/U5-116kDa) (1); RNA processing > pre-mRNA splicing > U2-type-intron-specific major spliceosome > U5 small nuclear ribonucleoprotein particle (snRNP) > protein factor (snRNP40/U5-40kDa) (1); RNA processing > pre-mRNA splicing > U2-type-intron-specific major spliceosome > U5 small nuclear ribonucleoprotein particle (snRNP) > protein factor (PRPF8/SUS2) (2); RNA processing > pre-mRNA splicing > U2-type-intron-specific major spliceosome > U5 small nuclear ribonucleoprotein particle (snRNP) > protein factor (PRPF6/PRP1/STA1) (1)
